EMBL GEMs Kitasatospora mediocidica KCTC 9733: Exchange and demand reactions
Organism: Kitasatospora mediocidica KCTC 9733
169 reactions.

Boundary reactions, extracellular space, both ways: (S)-Propane-1,2-diol; D-Glucose; H2O; 2-Dehydro-D-gluconate; H+; 2 Hydroxymethyl phenol; 2-Phosphoglycolate; L-Leucine; 3-Methylbutanoic acid; 4-Aminobenzoate; 4-Hydroxybenzaldehyde; 4-Hydroxybenzoate; L-Alanine; Chloride; 5-Methylthio-D-ribose; Dextrin; Starch; L-Arabinose; Alpha-L-Arabinan (3 subunits); L Arabinitol; 4-Aminobutanoate; Acetoacetate; Acetaldehyde; N-Acetyl-D-glucosamine; Choline; Phosphate; Acetyl-cystine-bimane; Adenosine; Inosine; Ammonium; Adenine; Agmatine; L-Malate; D-Alanyl-D-alanine; L-Asparagine; D-Alanine; L-Glutamine; Glycine; L-Serine; L-Threonine; L-Arginine; Allantoin; Cys-Gly; Maltose; N-Acetyl-D-glucosamine(anhydrous)N-Acetylmuramic acid; D Arabinose; Fe3+; Arbutin; L-Lysine; Ornithine; Potassium; L-Proline; Beta-Alanine; Cellobiose; Methanol; Alpha Methyl D glucoside; Beta Methylglucoside; Bimane; Butanesulfonate; Benzyl alcohol; Benzoate; Calcium; Magnesium; Mn2+; Co2+; Zinc; Succinate; CO2; Cytosine; Cu2+; Cyanate; O2; L-Glutamate; Deoxyadenosine; Decanoate (n-C10:0); Deoxyribose; D-Serine; Ethanolamine; Ethanesulfonate; Fe2+; Enterochelin; Fumarate; D-Galactose; Galactitol; D-Glucuronate; Beta-1,3/1,4-glucan (Barley, n=6, Glc beta1->3,4 Glc); Beta-1,3/1,4-glucan (Barley, n=4, Glc beta1->3,4 Glc); Glycerol 3-phosphate; D-Glyceraldehyde; Glycine betaine; Glycerol; Guanosine; Guanine; Hydrogen sulfide; 3-hydroxycinnamic acid; Hexanesulfonate; L-Histidine; 4-Hydroxyphenylacetate; 3-(3-hydroxy-phenyl)propionate; Hydroquinone; Hypoxanthine; Taurine; L-Isoleucine; Isethionic acid; Alpha L Arabinan; Lactose; L-Lactate; Laminaribiose; Laminarin (n=30 repeat units, beta -1,3 glc); Two linked disacharide pentapeptide murein units (uncrosslinked, middle of chain); Two disacharide linked murein units, pentapeptide crosslinked tetrapeptide (A2pm->D-ala) (middle of chain); Two disacharide linked murein units, pentapeptide corsslinked tripeptide (A2pm->A2pm) (middle of chain); Three linked disacharide pentapeptide murein units (uncrosslinked, middle of chain); Three disacharide linked murein units (pentapeptide crosslinked tetrapeptide (A2pm->D-ala) tetrapeptide corsslinked tetrapeptide (A2pm->D-ala)) (middle of chain); Two disacharide linked murein units, tetrapeptide corsslinked tetrapeptide (A2pm->D-ala) (middle of chain); Three disacharide linked murein units (tetrapeptide crosslinked tetrapeptide (A2pm->D-ala) & tetrapeptide corsslinked tetrapeptide (A2pm->D-ala)) (middle of chain); Two linked disacharide pentapeptide and tetrapeptide murein units (uncrosslinked, middle of chain); Two linked disacharide tetrapeptide murein units (uncrosslinked, middle of chain); Two linked disacharide tetrapeptide and tripeptide murein units (uncrosslinked, middle of chain); Two linked disacharide pentapeptide and tripeptide murein units (uncrosslinked, middle of chain); Melibiose; L-Methionine; Molybdate; Undecaprenyl-diphospho-N-acetylmuramoyl-(N-acetylglucosamine)-L-ala-D-glu-meso-2,6-diaminopimeloyl-D-ala-D-ala; Undecaprenyl diphosphate; Methanesulfonate; Nitrite; Nitric oxide; Undecaprenyl diphosphate galactose-rhamnose-mannose-abequose-acetyl; Octanoate (n-C8:0); Phenylacetic acid; Phthiocerol dimycocerosate A (Mtb); (R)-Pantothenate; Propionate (n-C3:0); L-Prolinylglycine; Putrescine; P-methyltoluene; Sulfate; Urate; L-Valine; Raffinose; Ribitol; Spermidine; Urea; D-Ribose; Salmochelin-S4; Salicin; D-Sorbitol; Shikimate; Sulfite.
Boundary reactions, extracellular space, both ways: Sulfoacetate; D-tartrate; Thiosulfate; Trithionate; Undecaprenyl phosphate; Uracil; Xanthine; Xanthosine; Xylan (12 backbone units, 3 glcur side chain); Xylan (4 backbone units, 1 glcur side chain); Xylan (8 backbone units, 2 glcur side chain); Xylotriose; D-Xylose; Xylobiose.
Boundary reactions, cytosol, leaves the system: 4-Hydroxy-benzyl alcohol; 5'-deoxyribose; Bis-molybdopterin guanine dinucleotide; Heme O; Siroheme.